DTTP biosynthesis in Pseudoduganella ginsengisoli

Class: Pyrimidine metabolism. Proteins placed by automatic annotation (unreviewed entries).

Member: thymidylate synthase (EC 2.1.1.45). Genes: thyA (GM668_14080, A0A6L6Q2B8)
  dUMP + (6R)-5,10-methylene-5,6,7,8-tetrahydrofolate = 7,8-dihydrofolate + dTMP [RHEA:12104]
